Organism: Sinimarinibacterium flocculans. Proteins placed by automatic annotation (unreviewed entries).

Sub-pathway: L-methionine from S-methyl-5-thio-alpha-D-ribose 1-phosphate
Step 1 of 6: S-methyl-5-thioribose-1-phosphate isomerase (EC 5.3.1.23). Genes: mtnA (C8D93_101422, A0A318EPF0)
  5-(methylsulfanyl)-alpha-D-ribose 1-phosphate = 5-(methylsulfanyl)-D-ribulose 1-phosphate [RHEA:19989]
  5-deoxy-alpha-D-ribose 1-phosphate = 5-deoxy-D-ribulose 1-phosphate [RHEA:61296]
Step 2 of 6: methylthioribulose 1-phosphate dehydratase (EC 4.2.1.109). Genes: mtnB (C8D93_102525, A0A318EJ81)
  5-(methylsulfanyl)-D-ribulose 1-phosphate = 5-methylsulfanyl-2,3-dioxopentyl phosphate + H2O [RHEA:15549]
Step 3 of 6: acireductone synthase (EC 3.1.3.77). Genes: mtnC (C8D93_102523, A0A318EG59)
  5-methylsulfanyl-2,3-dioxopentyl phosphate + H2O = 1,2-dihydroxy-5-(methylsulfanyl)pent-1-en-3-one + phosphate [RHEA:21700]
Step 5 of 6: acireductone dioxygenase (Fe(2+)-requiring) (EC 1.13.11.54); acireductone dioxygenase (Ni(2+)-requiring) (EC 1.13.11.53). Genes: mtnD (C8D93_102524, A0A318EIF8)
  1,2-dihydroxy-5-(methylsulfanyl)pent-1-en-3-one + O2 = 4-methylsulfanyl-2-oxobutanoate + formate + 2 H(+) [RHEA:24504]
  1,2-dihydroxy-5-(methylsulfanyl)pent-1-en-3-one + O2 = 3-(methylsulfanyl)propanoate + CO + formate + 2 H(+) [RHEA:14161]

Pathway: L-methionine biosynthesis via salvage pathway (amino-acid biosynthesis) in Sinimarinibacterium flocculans.
